Lipopolysaccharide biosynthesis in Capnocytophaga leadbetteri

Class: Bacterial outer membrane biogenesis. Proteins placed by automatic annotation (unreviewed entries).

Member: 3-deoxy-8-phosphooctulonate synthase (EC 2.5.1.55). Genes: CGC53_10420 (A0A250FFF9)
  D-arabinose 5-phosphate + phosphoenolpyruvate + H2O = 3-deoxy-alpha-D-manno-2-octulosonate-8-phosphate + phosphate [RHEA:14053]
